Biosynthesis of unsaturated fatty acids in Gordonia sp. KTR9
Subsystem of Path2Models BMID000000142228, a genome-scale metabolic model of Gordonia sp. KTR9. It holds 14 reactions and 20 genes.
The model assigns no subsystems; reactions are grouped by the KEGG pathway of their KEGG reaction, so a group may be only a fragment of its pathway. Arrows are two-way because the pipeline did not curate directions.

- Oleoyl-[acyl-carrier protein] + 2 H2O + an oxidized electron acceptor ⇌ Octadecanoyl-[acyl-carrier protein] + AH2 + dioxygen in the intracellular. Acyl-[acyl-carrier-protein],hydrogen-donor:oxygen oxidoreductase (EC 1.14.19.2), encoded by KTR9_2066 or KTR9_3848. KEGG R03370.
- H(+) + NADH(2-) + (2E)-Octadecenoyl-[acp] ⇌ Octadecanoyl-[acyl-carrier protein] + NAD(+) in the intracellular. R07765 (EC 1.3.1.93), encoded by KTR9_1925. KEGG R07765.
- 2 H(+) + 2 ferrocytochrome b5 + stearoyl-CoA(4-) + dioxygen ⇌ 2 ferricytochrome b5 + 2 H2O + oleoyl-CoA(4-) in the intracellular. steroyl-CoA,hydrogen-donor:oxygen oxidoreductase (EC 1.14.19.1), encoded by KTR9_2066 or KTR9_3848. KEGG R02222.
- H2O + oleoyl-CoA(4-) ⇌ H(+) + CoA + oleate in the intracellular. Oleoyl-CoA hydrolase (EC 3.1.2.-, 3.1.2.2, 3.1.2.20), encoded by KTR9_2214 or KTR9_2802 or KTR9_2936. KEGG R08176.
- H(+) + 3-Oxostearoyl-[acp] + NADPH ⇌ 3-Hydroxyoctadecanoyl-[acp] + NADP(+) in the intracellular. R07763 (EC 1.1.1.100), encoded by KTR9_1440 or KTR9_1461 or KTR9_1548 or KTR9_1760 or KTR9_3194 or KTR9_3884 or KTR9_3923 or KTR9_3998 or KTR9_4298 or KTR9_4357 or KTR9_1925. KEGG R07763.
- H2O + (2E)-Octadecenoyl-[acp] ⇌ 3-Hydroxyoctadecanoyl-[acp] in the intracellular. R07764 (EC 4.2.1.134), encoded by KTR9_1925. KEGG R07764.
- H(+) + 3-oxooctadecanoyl-CoA(4-) + NADPH ⇌ 3-hydroxyoctadecanoyl-CoA(4-) + NADP(+) in the intracellular. R07759 (EC 1.1.1.-, 1.1.1.211, 1.1.1.330), encoded by KTR9_1440 or KTR9_1461 or KTR9_1548 or KTR9_1760 or KTR9_3194 or KTR9_3884 or KTR9_3923 or KTR9_3998 or KTR9_4298 or KTR9_4357. KEGG R07759.
- CO(2) + 3-Oxostearoyl-[acp] + holo-[acyl-carrier protein] ⇌ carboxyacetyl-[acyl-carrier protein] + palmitoyl-[acyl-carrier protein] in the intracellular. R07762 (EC 2.3.1.179, 2.3.1.199, 2.3.1.41), encoded by KTR9_1925. KEGG R07762.
- FAD + (6Z,9Z,12Z,15Z,18Z)-Tetracosapentaenoyl-CoA ⇌ FADH2 + (2E,6Z,9Z,12Z,15Z,18Z)-Tetracosahexa-2,6,9,12,15,18-enoyl-CoA in the intracellular. R07950 (EC 1.3.3.6), encoded by KTR9_0919. KEGG R07950.
- H2O + (2E,6Z,9Z,12Z,15Z,18Z)-Tetracosahexa-2,6,9,12,15,18-enoyl-CoA ⇌ (6Z,9Z,12Z,15Z,18Z)-3-Hydroxytetracosapenta-6,9,12,15,18-enoyl-CoA in the intracellular. R07951 (EC 4.2.1.-), encoded by KTR9_4411. KEGG R07951.
- H2O + stearoyl-CoA(4-) ⇌ H(+) + CoA + stearate in the intracellular. Stearoyl-CoA hydrolase (EC 3.1.2.2, 3.1.2.20), encoded by KTR9_2214 or KTR9_2802 or KTR9_2936. KEGG R08174.
- H2O + palmitoyl-CoA ⇌ H(+) + palmitate + CoA in the intracellular. Palmitoyl-CoA hydrolase (EC 3.1.2.2, 3.1.2.22), encoded by KTR9_2214 or KTR9_2802 or KTR9_2936 or KTR9_1919 or KTR9_3036. KEGG R01274.
- FAD + (6Z,9Z,12Z,15Z,18Z,21Z)-Tetracosahexaenoyl-CoA ⇌ FADH2 + (2E,6Z,9Z,12Z,15Z,18Z,21Z)-Tetracosahepta-2,6,9,12,15,18,21-enoyl- CoA in the intracellular. R07934 (EC 1.3.3.6), encoded by KTR9_0919. KEGG R07934.
- H2O + (2E,6Z,9Z,12Z,15Z,18Z,21Z)-Tetracosahepta-2,6,9,12,15,18,21-enoyl- CoA ⇌ (6Z,9Z,12Z,15Z,18Z,21Z)-3-Hydroxytetracosahexa-6,9,12,15,18,21- enoyl-CoA in the intracellular. R07935 (EC 4.2.1.-, 4.2.1.74), encoded by KTR9_4411. KEGG R07935.